# Rbbp5
Organism: Mus musculus (translated from human by orthology)
Identifier: Q8BX09
Protein name: Retinoblastoma-binding protein 5

Regulation collected from pathway and interaction resources:
Atm (Serine-protein kinase ATM) acts on Rbbp5 [SPIKE; PMID 17525332]
Atr acts on Rbbp5 [SPIKE; PMID 18077418]
Cdk1 (Cyclin-dependent kinase 1) acts on Rbbp5 [dbPTM; PMID 17081983]
Signalling regulators without a cited paper, each activates Rbbp5: Fgr, Syk [Wang]; Ttk [PhosphoNetworks, Wang]
E2f4 (Transcription factor E2F4) induces transcription of Rbbp5 [DoRothEA-A, HTRI, HTRIdb, PAZAR, DoRothEA confidence A; PMID 11799066, 17531812]
Foxp3 (Forkhead box protein P3) regulates transcription of Rbbp5 [HTRIdb; PMID 20554955]
Phosphorylation at Thr252 by Cdk1 [dbPTM]
Phosphorylation at Ser497 by Cdk1 [dbPTM; PMID 17081983]
Binding partners, no direction known: Ash2l [DIP, HINT, HuRI, IntAct, Lit-BM-17, SPIKE; PMID 21220120, 26886794, 12482968, 15199122, 16603732, 16878130, 16892064, 17178841, 17500065, 17925232, 19131338, 19556245, 23870121, 25593305, 31485071, 31544921, 32697937, 33961781, 34928138, 36095189, 36108631, 21516116, 23414517, 25416956, 32296183, 15960974, 16253997, 21124902, 21285357, 17145710]; Chd8 [HINT, Lit-BM-17, SPIKE; PMID 20085832, 24705355]; Cxxc1 [HINT, IntAct; PMID 23870121, 26496610, 33961781]; Hcfc2 [HINT, SPIKE; PMID 15199122, 33961781, 17145710]; Kmt2a [HINT, HPRD, IntAct, SPIKE; PMID 15199122, 15960975, 19556245, 21220120, 23870121, 26886794, 27563068, 28182322, 31400120, 31485071, 31544921, 31804488, 33961781, 34012049, 34928138, 36108631, 16878130, 17145710]; Kmt2b [HINT, SPIKE; PMID 23995757, 27563068, 32697937, 33961781, 17145710]; Kmt2d [HINT, SPIKE; PMID 16603732, 17178841, 17500065, 17925232, 27563068, 33961781, 17145710]; Paxip1 [HINT, IntAct; PMID 17178841, 17500065, 17925232, 33961781]; Setd1a [BioGRID, HINT, IntAct; PMID 22147691, 23453808, 23870121, 27563068, 33961781]; Wdr5 [BioGRID, DIP, HINT, IntAct, Lit-BM-17, SPIKE; PMID 36095189, 36408368, 21220120, 15960975, 16878130, 17041588, 17178841, 17500065, 17925232, 19556245, 31400120, 31485071, 31544921, 31804488, 33961781, 34012049, 34928138, 15199122, 15960974, 16253997, 16603732, 20305087, 21531708, 21884981, 25666610, 26186194, 27705803, 16713569]